L-phenylalanine degradation in Streptomyces lasalocidi

Class: Amino-acid degradation. Proteins placed by automatic annotation (unreviewed entries).

Sub-pathway: acetoacetate and fumarate from L-phenylalanine
Step 4 of 6: homogentisate 1,2-dioxygenase (EC 1.13.11.5). Genes: hmgA (E4U91_07475, A0A4U5WDT3)
  homogentisate + O2 = 4-maleylacetoacetate + H(+) [RHEA:15449]

Not placed at a step:
Other members. Genes: fahA (E4U91_20255, A0A4U5WJF9)
